One subsystem of EMBL GEMs Caloramator proteoclasticus DSM 10124, a genome-scale metabolic model of Caloramator proteoclasticus DSM 10124: 4 reactions and 4 genes.
The model file names no subsystems; reactions are grouped by the subsystem or pathway that their identifiers have in BiGG, VMH, KEGG or MetaCyc, so a group may be only a fragment of its pathway.

- DCMP + H+ + H2O <-> DUMP + Ammonium in the cytosol. DCMP deaminase (EC 3.5.4.12), encoded by WP_027307904.1.
- Cytosine + Alpha-D-Ribose 1-phosphate -> Cytidine + Phosphate in the cytosol. Pyrimidine-nucleoside phosphorylase (cytosine) (EC 2.4.2.2), encoded by WP_073247730.1.
- Cytidine + ITP -> CMP + H+ + IDP in the cytosol. ITP:cytidine 5'-phosphotransferase (EC 2.7.1.48), encoded by WP_027308303.1.
- ITP + Uridine -> H+ + IDP + UMP in the cytosol. Uridine kinase (ITP:Uridine) (EC 2.7.1.48), encoded by WP_027308303.1 or WP_027309231.1.

Genes: WP_027307904.1, WP_027308303.1, WP_073247730.1, WP_027309231.1

Subsystem: Pyrimidine metabolism